Phospholipid metabolism in Candidatus Formimonas warabiya

Class: Lipid metabolism. Proteins placed by automatic annotation (unreviewed entries).

Member: acyl phosphate:glycerol-3-phosphate acyltransferase (EC 2.3.1.275). Genes: plsY (DCMF_04345, A0A3G1KNQ3)
  an acyl phosphate + sn-glycerol 3-phosphate = a 1-acyl-sn-glycero-3-phosphate + phosphate [RHEA:34075]
Member: phosphate acyltransferase (EC 2.3.1.274). Genes: plsX (DCMF_07595, A0A3G1L0Y8)
  a fatty acyl-[ACP] + phosphate = an acyl phosphate + holo-[ACP] [RHEA:42292]
